Selenocysteinyl-tRNA(Sec) biosynthesis in Schistosoma japonicum

Class: Aminoacyl-tRNA biosynthesis. Proteins placed by automatic annotation (unreviewed entries).

Sub-pathway: selenocysteinyl-tRNA(Sec) from L-seryl-tRNA(Sec) (archaeal/eukaryal route)
Step 2 of 2: O-phospho-L-seryl-tRNA(Sec):L-selenocysteinyl-tRNA synthase (EC 2.9.1.2). Genes: EWB00_000373 (A0A4Z2DJF5)
  O-phospho-L-seryl-tRNA(Sec) + selenophosphate + H2O = L-selenocysteinyl-tRNA(Sec) + 2 phosphate [RHEA:25041]
